MapMan bin: Photosynthesis > photophosphorylation > photosystem II > assembly > assembly factor (LTO1)
Species: Glycine max
Database: MapMan bin assignment (MapMan store resource 533)
Identifier: 1.1.1.3.16
Parent bin: Photosynthesis > photophosphorylation > photosystem II > assembly

Genes assigned to this bin (2):
- glyma.01g161400
- LOC100817843 (uncharacterized LOC100817843)
